NAD(+) biosynthesis in Cytospora schulzeri

Class: Cofactor biosynthesis. Proteins placed by automatic annotation (unreviewed entries).

Sub-pathway: quinolinate from L-kynurenine
Step 1 of 3: kynurenine 3-monooxygenase (EC 1.14.13.9). Genes: BNA4 (VMCG_03440, A0A423WWR9)
  L-kynurenine + NADPH + O2 + H(+) = 3-hydroxy-L-kynurenine + NADP(+) + H2O [RHEA:20545]
Step 2 of 3: kynureninase (EC 3.7.1.3). Genes: BNA5 (VMCG_10628, A0A423VA11)
  L-kynurenine + H2O = anthranilate + L-alanine + H(+) [RHEA:16813]
  3-hydroxy-L-kynurenine + H2O = 3-hydroxyanthranilate + L-alanine + H(+) [RHEA:25143]
Step 3 of 3: 3-hydroxyanthranilate 3,4-dioxygenase (EC 1.13.11.6). Genes: BNA1 (VMCG_06166, A0A423W993), BNA1 (VMCG_05966, A0A423WDH6)
  3-hydroxyanthranilate + O2 = (2Z,4Z)-2-amino-3-carboxymuconate 6-semialdehyde [RHEA:17953]

Sub-pathway: nicotinate D-ribonucleotide from quinolinate
Step 1 of 1: nicotinate-nucleotide diphosphorylase (carboxylating) (EC 2.4.2.19). Genes: VMCG_02084 (A0A423X385)
  nicotinate beta-D-ribonucleotide + CO2 + diphosphate = quinolinate + 5-phospho-alpha-D-ribose 1-diphosphate + 2 H(+) [RHEA:12733]

Sub-pathway: deamido-NAD(+) from nicotinate D-ribonucleotide
Step 1 of 1: nicotinate-nucleotide adenylyltransferase (EC 2.7.7.18); nicotinamide-nucleotide adenylyltransferase (EC 2.7.7.1). Genes: VMCG_05807 (A0A423WI85)
  nicotinate beta-D-ribonucleotide + ATP + H(+) = deamido-NAD(+) + diphosphate [RHEA:22860]
  beta-nicotinamide D-ribonucleotide + ATP + H(+) = diphosphate + NAD(+) [RHEA:21360]

Sub-pathway: NAD(+) from deamido-NAD(+) (L-Gln route)
Step 1 of 1: NAD(+) synthase (glutamine-hydrolyzing) (EC 6.3.5.1). Genes: VMCG_09009 (A0A423VPQ2)
  deamido-NAD(+) + L-glutamine + ATP + H2O = L-glutamate + AMP + diphosphate + NAD(+) + H(+) [RHEA:24384]
